A KEGG organism pathway
Organism: Necator americanus (New World hookworm) (Eukaryotes > Animals > other Ecdysozoa > Nematodes)
The steps and any description are KEGG's general ones. This genome's genes are matched to them by orthology.

## Reactions
Phenylpyruvate <=> L-Phenylalanine. L-Phenylalanine + 2-Oxoglutarate <=> Phenylpyruvate + L-Glutamate (R00694, EC 2.6.1.1). Catalysed by aspartate aminotransferase, cytoplasmic: NECAME_13215; aspartate aminotransferase, mitochondrial: NECAME_00234.
Phenylpyruvate => 2-Hydroxyphenylacetate. Phenylpyruvate + Oxygen <=> 2-Hydroxyphenylacetate + CO2 (R01372, EC 1.13.11.27). Catalysed by 4-hydroxyphenylpyruvate dioxygenase: NECAME_00579, NECAME_08886.
Phenylpyruvate <=> 2-Hydroxy-3-phenylpropenoate (R01378, EC 5.3.2.1). Catalysed by phenylpyruvate tautomerase: NECAME_06445, NECAME_08442.
L-Phenylalanine => N-Acetyl-L-phenylalanine. Acetyl-CoA + L-Phenylalanine <=> CoA + N-Acetyl-L-phenylalanine (R00693, EC 2.3.1.53). Catalysed by L-phenylalanine/L-methionine N-acetyltransferase: NECAME_16326.
L-Phenylalanine => Phenethylamine. L-Phenylalanine <=> Phenethylamine + CO2 (R00699, EC 4.1.1.28). Catalysed by aromatic-L-amino-acid/L-tryptophan decarboxylase: NECAME_17429.
L-Phenylalanine => L-Tyrosine. Tetrahydrobiopterin + L-Phenylalanine + Oxygen <=> Dihydrobiopterin + L-Tyrosine + H2O (R01795, EC 1.14.16.1). Catalysed by phenylalanine-4-hydroxylase: NECAME_04148.

Name of this pathway: Phenylalanine metabolism - Necator americanus (New World hookworm)
KEGG pathway nai00360
Class: Metabolism > Amino acid metabolism
